Organism: Methanobrevibacter arboriphilus JCM 13429 = DSM 1125. Proteins placed by automatic annotation (unreviewed entries).

Member: dihydroneopterin aldolase (EC 4.1.2.25). Genes: mptD (MBBAR_28c00220, A0A1V6N0S8)
  7,8-dihydroneopterin = 6-hydroxymethyl-7,8-dihydropterin + glycolaldehyde [RHEA:10540]
Member: 2-amino-4-hydroxy-6-hydroxymethyldihydropteridine diphosphokinase (EC 2.7.6.3). Genes: mptE (MBBAR_1c01440, A0A1V6N587)
  6-hydroxymethyl-7,8-dihydropterin + ATP = (7,8-dihydropterin-6-yl)methyl diphosphate + AMP + H(+) [RHEA:11412]
Member: GTP cyclohydrolase IV (EC 3.5.4.39). Genes: mptA (MBBAR_21c00150, A0A1V6N1B3)
  GTP + H2O = 7,8-dihydroneopterin 2',3'-cyclic phosphate + formate + diphosphate + H(+) [RHEA:25860]
Member: beta-ribofuranosylphenol 5'-phosphate synthase (EC 2.4.2.54). Genes: MBBAR_6c00360 (A0A1V6N352), MBBAR_4c00630 (A0A1V6N3U1)
  5-phospho-alpha-D-ribose 1-diphosphate + 4-hydroxybenzoate + H(+) = 4-(beta-D-ribofuranosyl)phenol 5'-phosphate + CO2 + diphosphate [RHEA:48556]

Pathway: 5,6,7,8-tetrahydromethanopterin biosynthesis (cofactor biosynthesis) in Methanobrevibacter arboriphilus JCM 13429 = DSM 1125.
